One subsystem of Alloclostridium_intestinigallinarum_corn_gapFilled_adapted (ParkinsonLab/Chicken_microbiome), a genome-scale metabolic model of Candidatus Alloclostridium intestinigallinarum: 8 reactions and 4 genes.

- Pyruvate + H+ + Glyceraldehyde3-phosphate -> CO2 + 1-deoxy-D-xylulose5-phosphate in the cytosol. 1-Deoxy-D-xylulose-5-phosphate pyruvate-lyase (carboxylating) (EC 2.2.1.7, 4.1.3.37), encoded by k141_990_1158_2699.
- NADP + 2-C-methyl-D-erythritol4-phosphate <-> H+ + NADPH + 1-deoxy-D-xylulose5-phosphate in the cytosol. 1-Deoxy-D-xylulose-5-phosphate isomeroreductase (EC 1.1.1.267), encoded by k141_120_4_924.
- H+ + NADH + 2-C-methyl-D-erythritol2-4-cyclodiphosphate -> H2O + NAD + 1-Hydroxy-2-methyl-2-butenyl 4-diphosphate in the cytosol. 2C-methyl-D-erythritol 2,4 cyclodiphosphate dehydratase (EC 1.17.7.3), encoded by k141_120_2125_3132.
- H+ + NADPH + 1-Hydroxy-2-methyl-2-butenyl 4-diphosphate -> H2O + NADP + Isopentenyldiphosphate in the cytosol. isopentenyl-diphosphate:NAD(P)+ oxidoreductase (EC 1.17.7.4, 1.17.1.2), encoded by k141_550_848_1657.
- H+ + NADPH + 1-Hydroxy-2-methyl-2-butenyl 4-diphosphate -> H2O + NADP + DMAPP in the cytosol. dimethyallyl diphosphate:NADP+ oxidoreductase (EC 1.17.7.4, 1.17.1.2), encoded by k141_550_848_1657.
- H2O + NAD + DMAPP -> H+ + NADH + 1-Hydroxy-2-methyl-2-butenyl 4-diphosphate in the cytosol. 1-hydroxy-2-methyl-2-(E)-butenyl 4-diphosphate reductase (dmpp) (EC 1.17.7.4, 1.17.1.2), encoded by k141_550_848_1657.
- H+ + NADH + 1-Hydroxy-2-methyl-2-butenyl 4-diphosphate -> H2O + NAD + Isopentenyldiphosphate in the cytosol. isopentenyl-diphosphate:NAD+ oxidoreductase (EC 1.17.7.4, 1.17.1.2), encoded by k141_550_848_1657.
- 2 H+ + 2-C-methyl-D-erythritol2-4-cyclodiphosphate + 2 Reducedferredoxin -> H2O + 1-Hydroxy-2-methyl-2-butenyl 4-diphosphate + 2 Oxidizedferredoxin in the cytosol. (E)-4-hydroxy-3-methylbut-2-enyl-diphosphate synthase (EC 1.17.7.3), encoded by k141_120_2125_3132.

Genes: k141_990_1158_2699, k141_120_4_924, k141_550_848_1657, k141_120_2125_3132

Subsystem: methylerythritol phosphate pathway I